Lus10020478.g targets
Linum usitatissimum, PlantRegMap

Method: promoter motif matches that lie in conserved elements or pass the FunTFBS conservation filter

Targets with a functional binding site (FunTFBS) (30):
Lus10002861.g, Lus10002912.g, Lus10005169.g, Lus10009373.g, Lus10010120.g, Lus10010709.g, Lus10013250.g, Lus10013546.g, Lus10014268.g, Lus10014319.g, Lus10016826.g, Lus10018622.g, Lus10019769.g, Lus10022839.g, Lus10025053.g, Lus10025610.g, Lus10025844.g, Lus10026338.g, Lus10026912.g, Lus10027078.g, Lus10028869.g, Lus10028870.g, Lus10030097.g, Lus10030772.g, Lus10030938.g,
Lus10031240.g, Lus10036762.g, Lus10038313.g, Lus10040109.g, Lus10040593.g
